A KEGG organism pathway
Organism: Cupriavidus pauculus (Prokaryotes > Bacteria > Betaproteobacteria > Cupriavidus)
The steps and any description are KEGG's general ones. This genome's genes are matched to them by orthology.

Reaction sequence 1 (genes listed for only part of it)
1) L-Glutamate => 4-Aminobutanoate. L-Glutamate <=> 4-Aminobutanoate + CO2 (R00261, EC 4.1.1.15). Catalysed by glutamate decarboxylase: panP (EHF44_03005).
2) 4-Aminobutanoate <=> Succinate semialdehyde. Reaction R01648 or R10178. No gene is listed for this step.
3) Succinate semialdehyde => Succinate. Succinate semialdehyde + NAD+ + H2O <=> Succinate + NADH + H+ (R00713, EC 1.2.1.16). Catalysed by succinate-semialdehyde dehydrogenase / glutarate-semialdehyde dehydrogenase: EHF44_13965, EHF44_14265, EHF44_20045, EHF44_24210, EHF44_24430. Alternatively: Succinate semialdehyde + NADP+ + H2O <=> Succinate + NADPH + H+ (R00714, EC 1.2.1.16, 1.2.1.79). Catalysed by succinate-semialdehyde dehydrogenase / glutarate-semialdehyde dehydrogenase: EHF44_13965, EHF44_14265, EHF44_20045, EHF44_24210, EHF44_24430.

Further reactions
L-Glutamate <=> Ammonia + 2-Oxoglutarate. L-Glutamate + NAD+ + H2O <=> 2-Oxoglutarate + Ammonia + NADH + H+ (R00243, EC 1.4.1.2, 1.4.1.3). Catalysed by glutamate dehydrogenase (NAD(P)+): EHF44_03400; glutamate dehydrogenase: EHF44_15610.
L-Glutamate <=> Ammonia + 2-Oxoglutarate. L-Glutamate + NADP+ + H2O <=> 2-Oxoglutarate + Ammonia + NADPH + H+ (R00248, EC 1.4.1.13, 1.4.1.3). Catalysed by glutamate dehydrogenase (NAD(P)+): EHF44_03400; glutamate synthase (NADPH) large chain: EHF44_06965; glutamate synthase (NADPH) small chain: EHF44_06970.
L-Glutamine + 2-Oxoglutarate => L-Glutamate. 2 L-Glutamate + NADP+ <=> L-Glutamine + 2-Oxoglutarate + NADPH + H+ (R00114, EC 1.4.1.13). Catalysed by glutamate synthase (NADPH) large chain: EHF44_06965; glutamate synthase (NADPH) small chain: EHF44_06970.
L-Glutamine => Ammonia + L-Glutamate. L-Glutamine + H2O <=> L-Glutamate + Ammonia (R00256, EC 3.5.1.38, 6.3.5.5). Catalysed by carbamoyl-phosphate synthase large subunit: EHF44_11795; carbamoyl-phosphate synthase small subunit: EHF44_11785; glutamin-(asparagin-)ase: EHF44_13380.
L-Glutamine => Carbamoyl phosphate. 2 ATP + L-Glutamine + HCO3- + H2O <=> 2 ADP + Orthophosphate + L-Glutamate + Carbamoyl phosphate (R00575, EC 6.3.5.5). Catalysed by carbamoyl-phosphate synthase large subunit: EHF44_11795; carbamoyl-phosphate synthase small subunit: EHF44_11785.
L-Glutamine => D-Glucosamine 6-phosphate. L-Glutamine + D-Fructose 6-phosphate <=> L-Glutamate + D-Glucosamine 6-phosphate (R00768, EC 2.6.1.16). Catalysed by glutamine---fructose-6-phosphate transaminase (isomerizing): glmS (EHF44_04475).
L-Glutamine => 5-Phosphoribosylamine. 5-Phosphoribosylamine + Diphosphate + L-Glutamate <=> L-Glutamine + 5-Phospho-alpha-D-ribose 1-diphosphate + H2O (R01072, EC 2.4.2.14). Catalysed by amidophosphoribosyltransferase: EHF44_11065.
(S)-1-Pyrroline-5-carboxylate <=> L-Glutamate. (S)-1-Pyrroline-5-carboxylate + NAD+ + 2 H2O <=> L-Glutamate + NADH + H+ (R00707, EC 1.2.1.88). Catalysed by RHH-type transcriptional regulator, proline utilization regulon repressor / proline dehydrogenase / delta 1-pyrroline-5-carboxylate dehydrogenase: EHF44_06005.
(S)-1-Pyrroline-5-carboxylate <=> L-Glutamate. (S)-1-Pyrroline-5-carboxylate + NADP+ + 2 H2O <=> L-Glutamate + NADPH + H+ (R00708, EC 1.2.1.88). Catalysed by RHH-type transcriptional regulator, proline utilization regulon repressor / proline dehydrogenase / delta 1-pyrroline-5-carboxylate dehydrogenase: EHF44_06005.
L-Alanine <=> Pyruvate. L-Alanine + 2-Oxoglutarate <=> Pyruvate + L-Glutamate (R00258, EC 2.6.1.2). Catalysed by alanine-synthesizing transaminase: EHF44_12765.
L-Alanine => Pyruvate. L-Alanine + Glyoxylate <=> Pyruvate + Glycine (R00369, EC 2.6.1.44). Catalysed by alanine-glyoxylate transaminase / serine-glyoxylate transaminase / serine-pyruvate transaminase: EHF44_21185.
L-Aspartate <=> Oxaloacetate. L-Aspartate + 2-Oxoglutarate <=> Oxaloacetate + L-Glutamate (R00355, EC 2.6.1.1). Catalysed by aspartate aminotransferase: EHF44_27710.
L-Aspartate => Oxaloacetate. L-Aspartate + H2O + Oxygen <=> Oxaloacetate + Ammonia + Hydrogen peroxide (R00357, EC 1.4.3.16). Catalysed by L-aspartate oxidase: EHF44_08675.
L-Aspartate => L-Alanine. L-Aspartate <=> L-Alanine + CO2 (R00397, EC 4.1.1.12). Catalysed by aspartate 4-decarboxylase: EHF44_03735, EHF44_08790.
L-Asparagine => L-Aspartate. L-Asparagine + H2O <=> L-Aspartate + Ammonia (R00485, EC 3.5.1.1, 3.5.1.38). Catalysed by L-asparaginase: EHF44_00180, EHF44_12690; glutamin-(asparagin-)ase: EHF44_13380; L-asparaginase / beta-aspartyl-peptidase: EHF44_12975.
L-Aspartate => Fumarate. L-Aspartate <=> Fumarate + Ammonia (R00490, EC 4.3.1.1). Catalysed by aspartate ammonia-lyase: EHF44_00105.
L-Aspartate <=> D-Aspartate (R00491, EC 5.1.1.13). Catalysed by aspartate racemase: EHF44_14090.
L-Aspartate => N6-(1,2-Dicarboxyethyl)-AMP. GTP + IMP + L-Aspartate <=> GDP + Orthophosphate + N6-(1,2-Dicarboxyethyl)-AMP (R01135, EC 6.3.4.4). Catalysed by adenylosuccinate synthase: EHF44_12245.
N6-(1,2-Dicarboxyethyl)-AMP => Fumarate. N6-(1,2-Dicarboxyethyl)-AMP <=> Fumarate + AMP (R01083, EC 4.3.2.2). Catalysed by adenylosuccinate lyase: EHF44_08280.
L-Aspartate => N-Carbamoyl-L-aspartate. Carbamoyl phosphate + L-Aspartate <=> Orthophosphate + N-Carbamoyl-L-aspartate (R01397, EC 2.1.3.2). Catalysed by aspartate carbamoyltransferase catalytic subunit: EHF44_09160.
L-Aspartate => N-(L-Arginino)succinate. ATP + L-Citrulline + L-Aspartate <=> AMP + Diphosphate + N-(L-Arginino)succinate (R01954, EC 6.3.4.5). Catalysed by argininosuccinate synthase: EHF44_22335.
N-(L-Arginino)succinate => Fumarate. N-(L-Arginino)succinate <=> Fumarate + L-Arginine (R01086, EC 4.3.2.1). Catalysed by argininosuccinate lyase: argH (EHF44_09110), argH (EHF44_26450).

Compounds on the reference map, across all species
Ammonia; Pyruvate; L-Glutamate; 2-Oxoglutarate; Oxaloacetate; L-Alanine; Succinate; L-Aspartate; L-Glutamine; Fumarate; L-Asparagine; Citrate; Carbamoyl phosphate; Succinate semialdehyde; 4-Aminobutanoate; D-Glucosamine 6-phosphate; D-Aspartate; N-Carbamoyl-L-aspartate; 2-Oxoglutaramate; N-Acetyl-L-aspartate; 2-Oxosuccinamate; 5-Phosphoribosylamine; N-(L-Arginino)succinate; N6-(1,2-Dicarboxyethyl)-AMP; (S)-1-Pyrroline-5-carboxylate; N-Acetylaspartylglutamate; beta-Citryl-L-glutamate; N-Acetylaspartylglutamylglutamate

Name of this pathway: Alanine, aspartate and glutamate metabolism - Cupriavidus pauculus
KEGG pathway cpau00250
Class: Metabolism > Amino acid metabolism

Related pathways
Glycolysis / Gluconeogenesis; Citrate cycle (TCA cycle); Arginine biosynthesis; Purine metabolism; Pyrimidine metabolism; Glycine, serine and threonine metabolism; Monobactam biosynthesis; Lysine biosynthesis; Arginine and proline metabolism; Histidine metabolism; beta-Alanine metabolism; Cyanoamino acid metabolism; D-Amino acid metabolism; Glutathione metabolism; Amino sugar and nucleotide sugar metabolism; Pyruvate metabolism; Glyoxylate and dicarboxylate metabolism; Butanoate metabolism; C5-Branched dibasic acid metabolism; Nicotinate and nicotinamide metabolism; Pantothenate and CoA biosynthesis; Porphyrin metabolism; Nitrogen metabolism
